Organism: Pseudobdellovibrio exovorus JSS. Proteins placed by automatic annotation (unreviewed entries).

Sub-pathway: spermidine from putrescine
Step 1 of 1: spermidine synthase (EC 2.5.1.16). Genes: speE (A11Q_2292, M4VBD6)
  S-adenosyl 3-(methylsulfanyl)propylamine + putrescine = S-methyl-5'-thioadenosine + spermidine + H(+) [RHEA:12721]

Pathway: spermidine biosynthesis (amine and polyamine biosynthesis) in Pseudobdellovibrio exovorus JSS.
